Thiamine diphosphate biosynthesis in Limnovirga soli

Class: Cofactor biosynthesis. Proteins placed by automatic annotation (unreviewed entries).

Sub-pathway: thiamine diphosphate from thiamine phosphate
Step 1 of 1: thiamine-phosphate kinase (EC 2.7.4.16). Genes: thiL (GD597_16890, A0A8J8JUL3)
  thiamine phosphate + ATP = thiamine diphosphate + ADP [RHEA:15913]
